CTP biosynthesis via de novo pathway in Salipiger mucosus DSM 16094

Class: Pyrimidine metabolism. Proteins placed by automatic annotation (unreviewed entries).

Sub-pathway: UDP from UMP (UMPK route)
Step 1 of 1: UMP kinase (EC 2.7.4.22). Genes: pyrH (Salmuc_04491, S9RVY9)
  UMP + ATP = UDP + ADP [RHEA:24400]

Sub-pathway: CTP from UDP
Step 2 of 2: CTP synthase (glutamine hydrolyzing) (EC 6.3.4.2). Genes: pyrG (Salmuc_05366, S9RPM2)
  UTP + L-glutamine + ATP + H2O = CTP + L-glutamate + ADP + phosphate + 2 H(+) [RHEA:26426]
  UTP + NH4(+) + ATP = CTP + ADP + phosphate + 2 H(+) [RHEA:16597]
  L-glutamine + H2O = L-glutamate + NH4(+) [RHEA:15889]
